L-serine biosynthesis in Pusillimonas noertemannii

Class: Amino-acid biosynthesis. Proteins placed by automatic annotation (unreviewed entries).

Sub-pathway: L-serine from 3-phospho-D-glycerate
Step 2 of 3: phosphoserine transaminase (EC 2.6.1.52). Genes: serC (C7440_1348, A0A2U1CST6)
  O-phospho-L-serine + 2-oxoglutarate = 3-phosphooxypyruvate + L-glutamate [RHEA:14329]
  4-(phosphooxy)-L-threonine + 2-oxoglutarate = (R)-3-hydroxy-2-oxo-4-phosphooxybutanoate + L-glutamate [RHEA:16573]
Step 3 of 3: phosphoserine phosphatase (EC 3.1.3.3). Genes: C7440_1111 (A0A2U1CS17)
  O-phospho-D-serine + H2O = D-serine + phosphate [RHEA:24873]
  O-phospho-L-serine + H2O = L-serine + phosphate [RHEA:21208]
